Lipoprotein biosynthesis (N-acyl transfer) in Marinobacter confluentis

Class: Protein modification. Proteins placed by automatic annotation (unreviewed entries).

Member: apolipoprotein N-acyltransferase (EC 2.3.1.269). Genes: lnt (E5Q11_06995, A0A4Z1BCU2)
  N-terminal S-1,2-diacyl-sn-glyceryl-L-cysteinyl-[lipoprotein] + a glycerophospholipid = N-acyl-S-1,2-diacyl-sn-glyceryl-L-cysteinyl-[lipoprotein] + a 2-acyl-sn-glycero-3-phospholipid + H(+) [RHEA:48228]
